# Other types of O-glycan biosynthesis - Mycobacterium burgundiense
KEGG pathway mbug00514
Organism: Mycobacterium burgundiense (Prokaryotes > Bacteria > Actinomycetota > Mycolicibacterium)
Derived from the reference map by orthology, which does not show that the pathway is active here.
Only part of this genome's gene assignments is listed here.
Class: Metabolism > Glycan biosynthesis and metabolism

## Reactions
- Dolichyl phosphate D-mannose + [Protein]-L-serine <=> Dolichyl phosphate + G13027 (R07620, EC 2.4.1.109). Catalysed by dolichyl-phosphate-mannose-protein mannosyltransferase: MU0053_000872.
